A KEGG organism pathway
Organism: Calditerrivibrio nitroreducens (Prokaryotes > Bacteria > Deferribacterota > Calditerrivibrio)
Derived from the reference map by orthology, which does not show that the pathway is active here.

Reaction sequence 1
1) Propanoyl-CoA => (S)-Methylmalonyl-CoA. ATP + Propanoyl-CoA + HCO3- <=> ADP + Orthophosphate + (S)-Methylmalonyl-CoA (R01859, EC 6.4.1.3). Catalysed by propionyl-CoA carboxylase beta subunit: Calni_0564.
2) (S)-Methylmalonyl-CoA <=> (R)-Methylmalonyl-CoA. (R)-Methylmalonyl-CoA <=> (S)-Methylmalonyl-CoA (R02765, EC 5.1.99.1). Catalysed by methylmalonyl-CoA/ethylmalonyl-CoA epimerase: Calni_1046.
3) (R)-Methylmalonyl-CoA <=> Succinyl-CoA (R00833, EC 5.4.99.2). Catalysed by methylmalonyl-CoA mutase: Calni_0567.

Further reactions
Propanoyl-CoA <=> Propenoyl-CoA. Electron-transferring flavoprotein + Propanoyl-CoA <=> Reduced electron-transferring flavoprotein + Propenoyl-CoA (R04432, EC 1.3.8.1). Catalysed by butyryl-CoA dehydrogenase: Calni_0343.
(Z)-But-2-ene-1,2,3-tricarboxylate <=> (2S,3R)-3-Hydroxybutane-1,2,3-tricarboxylate. (2S,3R)-3-Hydroxybutane-1,2,3-tricarboxylate <=> (Z)-But-2-ene-1,2,3-tricarboxylate + H2O (R04425, EC 4.2.1.99). Catalysed by aconitate hydratase 2 / 2-methylisocitrate dehydratase: Calni_0986; aconitate hydratase A / 2-methylisocitrate dehydratase: Calni_1064.
Propanoyl-CoA <=> Propionyladenylate. Propionyladenylate + CoA <=> AMP + Propanoyl-CoA (R00926, EC 6.2.1.1). Catalysed by acetyl-CoA synthetase: Calni_0290, Calni_0865.
Propionyladenylate <=> Propanoate. ATP + Propanoate <=> Diphosphate + Propionyladenylate (R01354, EC 6.2.1.1). Catalysed by acetyl-CoA synthetase: Calni_0290, Calni_0865.
Propanoyl phosphate <=> Propanoyl-CoA. Propanoyl-CoA + Orthophosphate <=> Propanoyl phosphate + CoA (R00921, EC 2.3.1.8). Catalysed by phosphate acetyltransferase: Calni_0766.
Enzyme N6-(dihydrolipoyl)lysine => Enzyme N6-(lipoyl)lysine. Enzyme N6-(dihydrolipoyl)lysine + NAD+ <=> Enzyme N6-(lipoyl)lysine + NADH + H+ (R07618, EC 1.8.1.4). Catalysed by dihydrolipoyl dehydrogenase: Calni_0875.
Propanoate <=> Propanoyl phosphate. ATP + Propanoate <=> ADP + Propanoyl phosphate (R01353, EC 2.7.2.1). Catalysed by acetate kinase: Calni_0765.
Propenoyl-CoA => Propanoyl-CoA. Propanoyl-CoA + NADP+ <=> Propenoyl-CoA + NADPH + H+ (R00919, EC 1.3.1.-). Catalysed by acrylyl-CoA reductase (NADPH): Calni_0432.
Acetyl-CoA => Malonyl-CoA. ATP + Acetyl-CoA + HCO3- <=> ADP + Orthophosphate + Malonyl-CoA (R00742, EC 6.4.1.2). Catalysed by acetyl-CoA carboxylase, biotin carboxylase subunit: biotin carboxylase (Calni_0235), Calni_0565; acetyl-CoA carboxylase carboxyl transferase subunit alpha: Calni_1067; acetyl-CoA carboxylase carboxyl transferase subunit beta: Calni_0050; acetyl-CoA carboxylase biotin carboxyl carrier protein: Calni_0234.
Succinate <=> Succinyl-CoA. ATP + Succinate + CoA <=> ADP + Orthophosphate + Succinyl-CoA (R00405, EC 6.2.1.5). Catalysed by succinyl-CoA synthetase alpha subunit: Calni_0354; succinyl-CoA synthetase beta subunit: Calni_0353.

This pathway is Propanoate metabolism - Calditerrivibrio nitroreducens.
KEGG pathway cni00640
Class: Metabolism > Carbohydrate metabolism
